IMP biosynthesis via salvage pathway in Cyprinus carpio

Class: Purine metabolism. Proteins placed by automatic annotation (unreviewed entries).

Sub-pathway: IMP from AMP
Step 1 of 1: AMP deaminase (EC 3.5.4.6). Genes: ENSCCRG00010001963.1 (A0A8C1G9P8), ampd3b (A0A8C1GVV8), ENSCCRG00010021804.1 (A0A8C1KRM5), ENSCCRG00010033919.1 (A0A8C1MGY7), ENSCCRG00010040330.1 (A0A8C1NM24), LOC109084677 (A0A8C1PVV1), ENSCCRG00010051931.1 (A0A8C1RS55), ENSCCRG00010053099.1 (A0A8C1RWI5)
  AMP + H2O + H(+) = IMP + NH4(+) [RHEA:14777]

Sub-pathway: IMP from hypoxanthine
Step 1 of 1: hypoxanthine phosphoribosyltransferase (EC 2.4.2.8). Genes: LOC109068075 (A0A8C1K5V6)
  IMP + diphosphate = hypoxanthine + 5-phospho-alpha-D-ribose 1-diphosphate [RHEA:17973]
Step 1 of 1: hypoxanthine phosphoribosyltransferase (EC 2.4.2.8). Genes: LOC109102125 (A0A8C1JZK6), LOC109102120 (A0A8C1MK15), ENSCCRG00010010670.1 (A0A8C1Q9Y3), hprt1l (A0A8C1RP15)
  IMP + diphosphate = hypoxanthine + 5-phospho-alpha-D-ribose 1-diphosphate [RHEA:17973]
  GMP + diphosphate = guanine + 5-phospho-alpha-D-ribose 1-diphosphate [RHEA:25424]
Step 1 of 1: hypoxanthine phosphoribosyltransferase (EC 2.4.2.8). Genes: ENSCCRG00010010670.1 (A0A8C1IZ66), LOC109102125 (A0A8C1K3Z6), LOC109102120 (A0A8C1MLP7), hprt1l (A0A8C1YCF1)
  GMP + diphosphate = guanine + 5-phospho-alpha-D-ribose 1-diphosphate [RHEA:25424]
  IMP + diphosphate = hypoxanthine + 5-phospho-alpha-D-ribose 1-diphosphate [RHEA:17973]

Not placed at a step:
Other members. Genes: ENSCCRG00010021804.1 (A0A8C1KST4), ENSCCRG00010033919.1 (A0A8C1MJ76), ENSCCRG00010022349.1 (A0A8C1QN55), ENSCCRG00010040330.1 (A0A8C1R810), ENSCCRG00010051931.1 (A0A8C1RS72)
